Organism: Helianthus annuus
Source: MapMan bin assignment (PLAZA 5.0)

Genes assigned to this bin (15):
HanXRQChr11g0345161, HanXRQChr10g0289271, HanXRQChr13g0421821, HanXRQChr02g0044891, HanXRQChr02g0041581, HanXRQChr10g0284251, HanXRQChr11g0326831, HanXRQChr01g0020351, HanXRQChr05g0161171, HanXRQCPg0580041, HanXRQChr10g0318191, HanXRQChr15g0497531, HanXRQChr17g0548241, HanXRQChr10g0283561, HanXRQChr16g0528991

MapMan bin: Photosynthesis > photophosphorylation > photosystem II > photosynthetic acclimation > non-photochemical quenching (NPQ) > qE/qZ-type quenching > regulatory protein (YCF10)
Identifier: 1.1.1.5.3.1.6
Parent bin: Photosynthesis > photophosphorylation > photosystem II > photosynthetic acclimation > non-photochemical quenching (NPQ) > qE/qZ-type quenching
